Pathway: Chloroalkane and chloroalkene degradation - Hahella aquimaris
KEGG pathway hahh00625
Organism: Hahella aquimaris (Prokaryotes > Bacteria > other Gammaproteobacteria > Hahella)
Genes are placed on KEGG's reference pathway by orthology. The organism may not use every step.
Class: Metabolism > Xenobiotics biodegradation and metabolism

Reactions
* trans-3-Chloro-2-propene-1-ol => trans-3-Chloroallyl aldehyde. trans-3-Chloro-2-propene-1-ol + NAD+ <=> trans-3-Chloroallyl aldehyde + NADH + H+ (R05233, EC 1.1.1.1). Catalysed by alcohol dehydrogenase: O5O45_02575; S-(hydroxymethyl)glutathione dehydrogenase / alcohol dehydrogenase: O5O45_18910.
* cis-3-Chloro-2-propene-1-ol => cis-3-Chloroallyl aldehyde. cis-3-Chloro-2-propene-1-ol + NAD+ <=> cis-3-Chloroallyl aldehyde + NADH + H+ (R05234, EC 1.1.1.1). Catalysed by alcohol dehydrogenase: O5O45_02575; S-(hydroxymethyl)glutathione dehydrogenase / alcohol dehydrogenase: O5O45_18910.
